Proline biosynthesis in Desulfomarina profundi KT2

Genome GCF_019703855.1 (Thermodesulfobacteriota); 4 of 4 orthologous groups present.

- ProB, Glutamate 5-kinase (COG0263; EC 2.7.2.11): LO777_RS07745 (WP_228856943.1, 415 aa)
  L-glutamate + ATP = L-glutamyl 5-phosphate + ADP
- ProA, Gamma-glutamyl phosphate reductase (COG0014; EC 1.2.1.41): LO777_RS07740 (WP_228856942.1, 418 aa)
  L-glutamate 5-semialdehyde + phosphate + NADP(+) = L-glutamyl 5-phosphate + NADPH + H(+)
- ProC, Pyrroline-5-carboxylate reductase (COG0345; EC 1.5.1.2): LO777_RS16830 (WP_228855003.1, 281 aa)
  (1) L-proline + NAD(+) = (S)-1-pyrroline-5-carboxylate + NADH + 2 H(+). (2) L-proline + NADP(+) = (S)-1-pyrroline-5-carboxylate + NADPH + 2 H(+)
- OCDMu, Ornithine cyclodeaminase (COG2423; EC 4.3.1.12): LO777_RS12370 (WP_228854204.1, 365 aa)
  L-ornithine = L-proline + NH4(+)
